Histidine metabolism - Clostridium saccharobutylicum
KEGG pathway csb00340
Organism: Clostridium saccharobutylicum (Prokaryotes > Bacteria > Clostridia > Clostridium)
Projected from a reference pathway through KEGG orthologs, so not all of it need apply to this organism.
Class: Metabolism > Amino acid metabolism

[Histidine biosynthesis, PRPP => histidine (module M00026, complete in this genome)]
1) 5-Phospho-alpha-D-ribose 1-diphosphate <=> 1-(5-Phospho-D-ribosyl)-ATP. 1-(5-Phospho-D-ribosyl)-ATP + Diphosphate <=> ATP + 5-Phospho-alpha-D-ribose 1-diphosphate (R01071, EC 2.4.2.17). Catalysed by ATP phosphoribosyltransferase: hisG (CLSA_c31350); ATP phosphoribosyltransferase regulatory subunit: hisZ (CLSA_c31360).
2) 1-(5-Phospho-D-ribosyl)-ATP => Phosphoribosyl-AMP. 1-(5-Phospho-D-ribosyl)-ATP + H2O <=> Phosphoribosyl-AMP + Diphosphate (R04035, EC 3.6.1.31). Catalysed by phosphoribosyl-ATP pyrophosphohydrolase: hisE (CLSA_c31270).
3) Phosphoribosyl-AMP => 5-(5-Phospho-D-ribosylaminoformimino)-1-(5-phosphoribosyl)-imidazole-4-carboxamide. Phosphoribosyl-AMP + H2O <=> 5-(5-Phospho-D-ribosylaminoformimino)-1-(5-phosphoribosyl)-imidazole-4-carboxamide (R04037, EC 3.5.4.19). Catalysed by phosphoribosyl-AMP cyclohydrolase: hisI (CLSA_c31280).
4) 5-(5-Phospho-D-ribosylaminoformimino)-1-(5-phosphoribosyl)-imidazole-4-carboxamide <=> N-(5'-Phospho-D-1'-ribulosylformimino)-5-amino-1-(5''-phospho-D-ribosyl)-4-imidazolecarboxamide (R04640, EC 5.3.1.16). Catalysed by phosphoribosylformimino-5-aminoimidazole carboxamide ribotide isomerase: hisA (CLSA_c31300).
5) N-(5'-Phospho-D-1'-ribulosylformimino)-5-amino-1-(5''-phospho-D-ribosyl)-4-imidazolecarboxamide => D-erythro-1-(Imidazol-4-yl)glycerol 3-phosphate. N-(5'-Phospho-D-1'-ribulosylformimino)-5-amino-1-(5''-phospho-D-ribosyl)-4-imidazolecarboxamide + L-Glutamine <=> D-erythro-1-(Imidazol-4-yl)glycerol 3-phosphate + 1-(5'-Phosphoribosyl)-5-amino-4-imidazolecarboxamide + L-Glutamate (R04558, EC 4.3.2.10). Catalysed by imidazole glycerol-phosphate synthase subunit HisF: hisF1 (CLSA_c31290), hisF2 (CLSA_c39570); imidazole glycerol-phosphate synthase subunit HisH: hisH1 (CLSA_c31310), hisH2 (CLSA_c39550).
6) D-erythro-1-(Imidazol-4-yl)glycerol 3-phosphate => 3-(Imidazol-4-yl)-2-oxopropyl phosphate. D-erythro-1-(Imidazol-4-yl)glycerol 3-phosphate <=> 3-(Imidazol-4-yl)-2-oxopropyl phosphate + H2O (R03457, EC 4.2.1.19). Catalysed by imidazoleglycerol-phosphate dehydratase: hisB (CLSA_c31320).
7) 3-(Imidazol-4-yl)-2-oxopropyl phosphate <=> L-Histidinol phosphate. L-Histidinol phosphate + 2-Oxoglutarate <=> 3-(Imidazol-4-yl)-2-oxopropyl phosphate + L-Glutamate (R03243, EC 2.6.1.9). Catalysed by histidinol-phosphate aminotransferase: hisC1 (CLSA_c17390), hisC2 (CLSA_c31330).
8) L-Histidinol phosphate => L-Histidinol. L-Histidinol phosphate + H2O <=> L-Histidinol + Orthophosphate (R03013, EC 3.1.3.15). Catalysed by histidinol-phosphatase (PHP family): hisK1 (CLSA_c15820), hisK2 (CLSA_c25720).
9) L-Histidinol => L-Histidinal. L-Histidinol + NAD+ <=> L-Histidinal + NADH + H+ (R03012, EC 1.1.1.23). Catalysed by histidinol dehydrogenase: hisD (CLSA_c31340).
10) L-Histidinal => L-Histidine. L-Histidinal + H2O + NAD+ <=> L-Histidine + NADH + H+ (R01163, EC 1.1.1.23). Catalysed by histidinol dehydrogenase: hisD.

[Further reactions]
  Imidazole-4-acetaldehyde => Imidazole-4-acetate. Imidazole-4-acetaldehyde + NAD+ + H2O <=> Imidazole-4-acetate + NADH + H+ (R04065, EC 1.2.1.3). Catalysed by aldehyde dehydrogenase (NAD+): ywdH (CLSA_c15210).
  N-Methylhistamine => Methylimidazole acetaldehyde. N-Methylhistamine + H2O + Oxygen <=> Methylimidazole acetaldehyde + Ammonia + Hydrogen peroxide (R04674, EC 1.4.3.4). Catalysed by monoamine oxidase: yobN (CLSA_c41800).
  Urocanate => Dihydrourocanate. Dihydrourocanate + Acceptor <=> Urocanate + Reduced acceptor (R10330, EC 1.3.99.33). Catalysed by urocanate reductase: urdA (CLSA_c08970).

[Modules complete in this genome]
  Histidine biosynthesis, PRPP => histidine (M00026)
